Organism: Cellulomonas fimi ATCC 484, genome GCF_000212695.1 (Actinomycetota); 3 of 4 orthologous groups of one pathway present.

- ProB, Glutamate 5-kinase (COG0263; EC 2.7.2.11): CELF_RS12225 (WP_013771575.1, 388 aa)
- ProA, Gamma-glutamyl phosphate reductase (COG0014; EC 1.2.1.41): CELF_RS12180 (WP_013771566.1, 437 aa)
- ProC, Pyrroline-5-carboxylate reductase (COG0345; EC 1.5.1.2): CELF_RS04375 (WP_013770035.1, 277 aa)
Not found in this genome: OCDMu (COG2423)

Pathway or system: Proline biosynthesis.
